Organism: Draconibacterium sediminis. Proteins placed by automatic annotation (unreviewed entries).

Sub-pathway: L-alanine and anthranilate from L-kynurenine
Step 1 of 1: kynureninase (EC 3.7.1.3). Genes: kynU (LH29_04800, A0A0D8JFY8)
  L-kynurenine + H2O = anthranilate + L-alanine + H(+) [RHEA:16813]
  3-hydroxy-L-kynurenine + H2O = 3-hydroxyanthranilate + L-alanine + H(+) [RHEA:25143]

Pathway: L-kynurenine degradation (amino-acid degradation) in Draconibacterium sediminis.
